Organism: Saprolegnia parasitica CBS 223.65. Proteins placed by automatic annotation (unreviewed entries).

Other members. Genes: SPRG_03449 (A0A067CXI2)

Pathway: protoheme biosynthesis (porphyrin-containing compound metabolism) in Saprolegnia parasitica CBS 223.65.
